Organism: Rhizobium pisi. Proteins placed by automatic annotation (unreviewed entries).

Sub-pathway: AMP from ADP
Step 1 of 1: adenylate kinase (EC 2.7.4.3). Genes: adk (FHS26_006674, A0A3R9GSX3)
  AMP + ATP = 2 ADP [RHEA:12973]

Sub-pathway: AMP from adenine
Step 1 of 1: adenine phosphoribosyltransferase (EC 2.4.2.7). Genes: apt (FHS26_004539, A0A427MG21)
  AMP + diphosphate = 5-phospho-alpha-D-ribose 1-diphosphate + adenine [RHEA:16609]

Pathway: AMP biosynthesis via salvage pathway (purine metabolism) in Rhizobium pisi.
